One subsystem of Gut microbiome atlas model msp_0024, a genome-scale metabolic model of Hungatella effluvii (metagenomic species pangenome msp_0024): 17 reactions.
The model file names no subsystems; reactions are grouped by the subsystem or pathway that their identifiers have in BiGG, VMH, KEGG or MetaCyc, so a group may be only a fragment of its pathway.

1. 5,6,7,8-Tetrahydrofolate:NAD+ oxidoreductase, EC 1.5.1.3
   NADH + H+ + Dihydrofolate => NAD + Tetrahydrofolate  (cytosol)

2. Formate:tetrahydrofolate ligase (ADP-forming), EC 3.5.4.9, 6.3.4.3
   ATP + Formate + Tetrahydrofolate => ADP + Phosphate + 10-Formyltetrahydrofolate  (cytosol)

3. 5,10-Methenyltetrahydrofolate 5-hydrolase(decyclizing), EC 3.5.4.9, 6.3.4.3
   H2O + 5-10-Methenyltetrahydrofolate <=> H+ + 10-Formyltetrahydrofolate  (cytosol)

4. 10-Formyltetrahydrofolate:L-methionyl-tRNA N-formyltransferase, EC 2.1.2.9
   10-Formyltetrahydrofolate + L-Methionyl-tRNA => H+ + Tetrahydrofolate + N-Formylmethionyl-tRNA  (cytosol)

5. dihydrofolate reductase, EC 1.5.1.3
   2 NADP + Tetrahydrofolate => 2 NADPH + 2 H+ + Folate  (cytosol)

6. 5,6,7,8-Tetrahydrofolate:NAD+ oxidoreductase, EC 1.5.1.3
   2 NAD + Tetrahydrofolate <=> 2 NADH + 2 H+ + Folate  (cytosol)

7. 5,6,7,8-Tetrahydrofolate:NADP+ oxidoreductase, EC 1.5.1.3
   NADPH + H+ + Dihydrofolate => NADP + Tetrahydrofolate  (cytosol)

8. 5,10-methylenetetrahydrofolate:NADP+ oxidoreductase, EC 1.5.1.5
   NADP + 5-10-Methylenetetrahydrofolate <=> NADPH + 5-10-Methenyltetrahydrofolate  (cytosol)

9. S-Aminomethyldihydrolipoylprotein:(6S)-tetrahydrofolate, EC 2.1.2.10
   H2O + 5-10-Methenyltetrahydrofolate <=> H+ + 5-Formyltetrahydrofolate  (cytosol)

10. 5-Formyltetrahydrofolate cyclo-ligase (ADP-forming), EC 6.3.3.2
   ATP + 5-Formyltetrahydrofolate => ADP + Phosphate + 5-10-Methenyltetrahydrofolate  (cytosol)

11. rxn03005, EC 2.1.2.2
   H2O + 5-10-Methenyltetrahydrofolate + GAR => 2 H+ + Tetrahydrofolate + N-Formyl-GAR  (cytosol)

12. 5-Formyltetrahydrofolate:L-glutamate N-formiminotransferase, EC 2.1.2.5
   L-Glutamate + 5-Formyltetrahydrofolate => H+ + Tetrahydrofolate + N-Formyl-L-glutamate  (cytosol)

13. 5-methyltetrahydrofolate:NADP+ oxidoreductase, EC 1.5.1.20, 1.7.99.5
   NADPH + H+ + 5-10-Methylenetetrahydrofolate => NADP + 5-Methyltetrahydrofolate  (cytosol)

14. Dihydrofolate:NAD+ oxidoreductase, EC 1.5.1.3
   NAD + Dihydrofolate => NADH + H+ + Folate  (cytosol)

15. Dihydrofolate:NADP+ oxidoreductase, EC 1.5.1.3
   NADP + Dihydrofolate => NADPH + H+ + Folate  (cytosol)

16. 5-Formiminotetrahydrofolate ammonia-lyase (cyclizing), EC 4.3.1.4
   2 H+ + 5-Formiminotetrahydrofolate => NH3 + 5-10-Methenyltetrahydrofolate  (cytosol)

17. 5-methyltetrahydrofolate:NAD+ oxidoreductase, EC 1.5.1.20
   NADH + H+ + 5-10-Methylenetetrahydrofolate => NAD + 5-Methyltetrahydrofolate  (cytosol)

Subsystem: One carbon pool by folate